Photosynthesis > calvin cycle > ribulose-1,5-bisphosphat carboxylase/oxygenase (RuBisCo) activity > RuBisCo assembly > auxiliary co-chaperone (CPN10)
Physcomitrium patens, MapMan bin assignment (PLAZA 5.0)

Identifier: 1.2.1.2.3
Parent bin: Photosynthesis > calvin cycle > ribulose-1,5-bisphosphat carboxylase/oxygenase (RuBisCo) activity > RuBisCo assembly

Genes assigned to this bin (2):
- LOC112283698 (10 kDa chaperonin 1, chloroplastic)
- LOC112294166 (10 kDa chaperonin 1, chloroplastic)
